# Pyrimidine metabolism - Corynebacterium bovis
KEGG pathway cbov00240
Organism: Corynebacterium bovis (Prokaryotes > Bacteria > Actinomycetota > Corynebacterium)
The steps and any description are KEGG's general ones. This genome's genes are matched to them by orthology.
Only part of this genome's gene assignments is listed here.
Class: Metabolism > Nucleotide metabolism

Pyrimidine deoxyribonucleotide biosynthesis, UDP => dTTP (module M00938, complete in this genome):
1) UDP => dUDP. dUDP + Thioredoxin disulfide + H2O <=> Thioredoxin + UDP (R02018, EC 1.17.4.1). Catalysed by ribonucleoside-diphosphate reductase alpha chain: nrdE2 (CBOVI_07920); ribonucleoside-diphosphate reductase beta chain: nrdF1 (CBOVI_00555), nrdF2 (CBOVI_07910).
2) dUDP <=> dUTP. ATP + dUDP <=> ADP + dUTP (R02331, EC 2.7.4.6). Catalysed by nucleoside-diphosphate kinase: ndk (CBOVI_07605).
3) dUTP => dUMP. dUTP + H2O <=> dUMP + Diphosphate (R02100, EC 3.6.1.23). Catalysed by dUTP diphosphatase: dut (CBOVI_04980).
4) dUMP => dTMP. dUMP + 5,10-Methylenetetrahydrofolate <=> Dihydrofolate + dTMP (R02101, EC 2.1.1.45). Catalysed by thymidylate synthase: thyA (CBOVI_08150). Alternatively: 5,10-Methylenetetrahydrofolate + dUMP + NADPH + H+ <=> Tetrahydrofolate + dTMP + NADP+ (R06613, EC 2.1.1.148). Catalysed by thymidylate synthase (FAD): thyX (CBOVI_04700).
5) dTMP => dTDP. ATP + dTMP <=> ADP + dTDP (R02094, EC 2.7.4.9). Catalysed by dTMP kinase: tmk (CBOVI_02770).
6) dTDP <=> dTTP. ATP + dTDP <=> ADP + dTTP (R02093, EC 2.7.4.6). Catalysed by nucleoside-diphosphate kinase: ndk.

Pyrimidine ribonucleotide biosynthesis, UMP => UDP/UTP,CDP/CTP (module M00052, complete in this genome):
1) UMP <=> UDP. ATP + UMP <=> ADP + UDP (R00158, EC 2.7.4.22). Catalysed by uridylate kinase: pyrH (CBOVI_04530).
2) UDP <=> UTP. ATP + UDP <=> ADP + UTP (R00156, EC 2.7.4.6). Catalysed by nucleoside-diphosphate kinase: ndk.
3) UTP => CTP. ATP + UTP + Ammonia <=> ADP + Orthophosphate + CTP (R00571, EC 6.3.4.2). Catalysed by CTP synthase: pyrG (CBOVI_06105). Alternatively: ATP + UTP + L-Glutamine + H2O <=> ADP + Orthophosphate + CTP + L-Glutamate (R00573, EC 6.3.4.2). Catalysed by CTP synthase: pyrG.
4) CTP <=> CDP. ATP + CDP <=> ADP + CTP (R00570, EC 2.7.4.6). Catalysed by nucleoside-diphosphate kinase: ndk.

Deoxyribonucleotide biosynthesis, ADP/GDP/CDP/UDP => dATP/dGTP/dCTP/dUTP (module M00053, complete in this genome):
1) ADP => dADP. dADP + Thioredoxin disulfide + H2O <=> Thioredoxin + ADP (R02017, EC 1.17.4.1). Catalysed by ribonucleoside-diphosphate reductase alpha chain: nrdE2; ribonucleoside-diphosphate reductase beta chain: nrdF1, nrdF2.
2) dADP => dATP. ATP + dADP <=> ADP + dATP (R01137, EC 2.7.4.6). Catalysed by nucleoside-diphosphate kinase: ndk.
3) New starting compound: GDP => dGDP. dGDP + Thioredoxin disulfide + H2O <=> GDP + Thioredoxin (R02019, EC 1.17.4.1). Catalysed by ribonucleoside-diphosphate reductase alpha chain: nrdE2; ribonucleoside-diphosphate reductase beta chain: nrdF1, nrdF2.
4) dGDP => dGTP. ATP + dGDP <=> ADP + dGTP (R01857, EC 2.7.4.6). Catalysed by nucleoside-diphosphate kinase: ndk.
5) New starting compound: CDP => dCDP. dCDP + Thioredoxin disulfide + H2O <=> Thioredoxin + CDP (R02024, EC 1.17.4.1). Catalysed by ribonucleoside-diphosphate reductase alpha chain: nrdE2; ribonucleoside-diphosphate reductase beta chain: nrdF1, nrdF2.
6) dCDP <=> dCTP. ATP + dCDP <=> ADP + dCTP (R02326, EC 2.7.4.6). Catalysed by nucleoside-diphosphate kinase: ndk.
7) New starting compound: UDP => dUDP. Reaction R02018 (nrdE2, nrdF1, nrdF2), as in step 1 of module M00938.
8) dUDP <=> dUTP. Reaction R02331 (ndk), as in step 2 of module M00938.

De novo pyrimidine biosynthesis, glutamine (+ PRPP) => UMP (module M00051, partly present):
1) L-Glutamine => Carbamoyl phosphate. 2 ATP + L-Glutamine + HCO3- + H2O <=> 2 ADP + Orthophosphate + L-Glutamate + Carbamoyl phosphate (R00575, EC 6.3.5.5). Catalysed by carbamoyl-phosphate synthase large subunit: carB (CBOVI_05355); carbamoyl-phosphate synthase small subunit: carA (CBOVI_05350).
2) Carbamoyl phosphate => N-Carbamoyl-L-aspartate. Carbamoyl phosphate + L-Aspartate <=> Orthophosphate + N-Carbamoyl-L-aspartate (R01397, EC 2.1.3.2). Catalysed by aspartate carbamoyltransferase catalytic subunit: pyrB (CBOVI_05340).
3) N-Carbamoyl-L-aspartate <=> (S)-Dihydroorotate. (S)-Dihydroorotate + H2O <=> N-Carbamoyl-L-aspartate (R01993, EC 3.5.2.3). Catalysed by dihydroorotase: pyrC (CBOVI_05345).
4) (S)-Dihydroorotate <=> Orotate. (S)-Dihydroorotate + Quinone <=> Orotate + Hydroquinone (R01868, EC 1.3.5.2). Catalysed by dihydroorotate dehydrogenase: pyrD (CBOVI_05655).
5) Orotate + 5-Phospho-alpha-D-ribose 1-diphosphate <=> Orotidine 5'-phosphate. Orotidine 5'-phosphate + Diphosphate <=> Orotate + 5-Phospho-alpha-D-ribose 1-diphosphate (R01870, EC 2.4.2.10). Catalysed by orotate phosphoribosyltransferase: pyrE2 (CBOVI_09350).
6) Orotidine 5'-phosphate => UMP. Orotidine 5'-phosphate <=> UMP + CO2 (R00965, EC 4.1.1.23). Catalysed by orotidine-5'-phosphate decarboxylase: CBOVI_05360.

Further reactions:
* Uracil => UMP. UMP + Diphosphate <=> Uracil + 5-Phospho-alpha-D-ribose 1-diphosphate (R00966, EC 2.4.2.9). Catalysed by uracil phosphoribosyltransferase: upp (CBOVI_02540); pyrimidine operon attenuation protein / uracil phosphoribosyltransferase: pyrR (CBOVI_05335).
* UMP => Uridine. UMP + H2O <=> Uridine + Orthophosphate (R00963, EC 3.1.3.5). Catalysed by 5'-nucleotidase: nagD (CBOVI_07055).
* Uridine => Uracil. Uridine + H2O <=> Uracil + D-Ribose (R01080, EC 3.2.2.3). Catalysed by inosine/uridine nucleosidase: rihA (CBOVI_10445).
* dUMP => dUDP. ATP + dUMP <=> ADP + dUDP (R02098, EC 2.7.4.9). Catalysed by dTMP kinase: tmk.
* dUMP => Deoxyuridine. dUMP + H2O <=> Deoxyuridine + Orthophosphate (R02102, EC 3.1.3.5). Catalysed by 5'-nucleotidase: nagD.
* dTMP => Thymidine. dTMP + H2O <=> Thymidine + Orthophosphate (R01569, EC 3.1.3.5). Catalysed by 5'-nucleotidase: nagD.
* dTTP => dTMP. dTTP + H2O <=> dTMP + Diphosphate (R11323, EC 3.6.1.-). Catalysed by nucleoside triphosphate pyrophosphatase: yceF (CBOVI_02600).
* UTP => UMP. UTP + H2O <=> UMP + Diphosphate (R00662, EC 3.6.1.-). Catalysed by nucleoside triphosphate pyrophosphatase: yceF.
* CTP => CMP. CTP + H2O <=> CMP + Diphosphate (R00515, EC 3.6.1.-). Catalysed by nucleoside triphosphate pyrophosphatase: yceF.
* CMP => Cytidine. CMP + H2O <=> Cytidine + Orthophosphate (R00511, EC 3.1.3.5). Catalysed by 5'-nucleotidase: nagD.
* CMP <=> CDP. ATP + CMP <=> ADP + CDP (R00512, EC 2.7.4.25). Catalysed by CMP/dCMP kinase: cmk (CBOVI_06070).
* dCMP => Deoxycytidine. dCMP + H2O <=> Deoxycytidine + Orthophosphate (R01664, EC 3.1.3.5). Catalysed by 5'-nucleotidase: nagD.
* dCMP <=> dCDP. ATP + dCMP <=> ADP + dCDP (R01665, EC 2.7.4.25). Catalysed by CMP/dCMP kinase: cmk.
* 2'-Deoxy-5-hydroxymethylcytidine-5'-diphosphate => 2'-Deoxy-5-hydroxymethylcytidine-5'-triphosphate. 2'-Deoxy-5-hydroxymethylcytidine-5'-diphosphate + ATP <=> 2'-Deoxy-5-hydroxymethylcytidine-5'-triphosphate + ADP (R00139, EC 2.7.4.6). Catalysed by nucleoside-diphosphate kinase: ndk.
* dCTP => dUTP. dCTP + H2O <=> dUTP + Ammonia (R02325, EC 3.5.4.13). Catalysed by dCTP deaminase: dcd (CBOVI_09555).

Modules complete in this genome:
* Pyrimidine ribonucleotide biosynthesis, UMP => UDP/UTP,CDP/CTP (M00052)
* Deoxyribonucleotide biosynthesis, ADP/GDP/CDP/UDP => dATP/dGTP/dCTP/dUTP (M00053)
* Pyrimidine deoxyribonucleotide biosynthesis, UDP => dTTP (M00938)
